One subsystem of AGORA2 Pseudomonas alcaliphila 34, a genome-scale metabolic model of Pseudomonas alcaliphila 34, version 2.01: 13 reactions and 12 genes.
Reactions are grouped by the subsystem they have in other AGORA2 strains.

1. ATP:Pantothenate 4-Phosphotransferase, EC 2.7.1.33
   ATP + pantetheine <=> ADP + H+ + Pantetheine 4-phosphate  (cytoplasm)
   Genes: 1248438.3.943_9.peg

2. Phosphopantetheine Adenylyltransferase (Ec 2.7.7.3)
   ATP + H+ + Pantetheine 4-phosphate => Dephospho-CoA + Diphosphate  (cytoplasm)
   Genes: 1248438.3.1203_15.peg

3. Dephospho Coenzyme A Kinase, EC 2.7.1.24
   ATP + Dephospho-CoA => ADP + CoA + H+  (cytoplasm)
   Genes: 1248438.3.4368_12.peg

4. 2 dehydropantoate formaldehyde lyase 3 methyl 2 oxobutanoate forming
   2-Dehydropantoate <=> 3-methyl-2-oxobutanoate + formaldehyde  (cytoplasm)
   Genes: g.25866.CDS.4213

5. 3-methyl-2-oxobutanoate hydroxymethyltransferase, EC 2.1.2.11
   3-methyl-2-oxobutanoate + H2O + 5,10-Methylenetetrahydrofolate => 2-Dehydropantoate + 5,6,7,8-Tetrahydrofolate  (cytoplasm)
   Genes: 1248438.3.578.peg

6. 2-dehydropantoate 2-reductase, EC 1.1.1.169
   2-Dehydropantoate + H+ + NADPH => NADP+ + (R)-Pantoate  (cytoplasm)
   Genes: 1248438.3.2197.peg or 1248438.3.4542.peg

7. pantothenate synthase, EC 6.3.2.1
   beta-alanine + ATP + (R)-Pantoate => AMP + H+ + (R)-Pantothenate + Diphosphate  (cytoplasm)
   Genes: 1248438.3.579.peg

8. Pantothenate Kinase, EC 2.7.1.33
   ATP + (R)-Pantothenate => D-4-Phosphopantothenate + ADP + H+  (cytoplasm)
   Genes: 1248438.3.943_9.peg

9. Phosphopantothenate-Cysteine Ligase, EC 6.3.2.-, 6.3.2.5
   D-4-Phosphopantothenate + ATP + L-cysteine => N-((R)-4-Phosphopantothenoyl)-L-cysteine + AMP + H+ + Diphosphate  (cytoplasm)
   Genes: 1248438.3.peg.1398

10. Phosphopantothenoylcysteine Decarboxylase, EC 4.1.1.36
   N-((R)-4-Phosphopantothenoyl)-L-cysteine + H+ => CO2 + Pantetheine 4-phosphate  (cytoplasm)
   Genes: 1248438.3.1398.peg

11. (R)-4-Phosphopantothenate:L-Cysteine Ligase Ec:6.3.2.5
   D-4-Phosphopantothenate + CTP + L-cysteine => N-((R)-4-Phosphopantothenoyl)-L-cysteine + CMP + H+ + Diphosphate  (cytoplasm)
   Genes: 1248438.3.1398.peg

12. acyl-carrier protein synthase, EC 2.7.8.7
   apoprotein + CoA => acyl carrier protein + H+ + adenosine 3,5-bismonophosphate(4-)  (cytoplasm)
   Genes: g.25866.CDS.609

13. [acyl-carrier-protein] phosphodiesterase, EC 3.1.4.14
   acyl carrier protein + H2O => apoprotein + H+ + Pantetheine 4-phosphate  (cytoplasm)
   Genes: g.25866.CDS.3483

Subsystem: CoA synthesis